RNA-polymerase II transcription: the preinitiation complex
Organism: Danio rerio. WikiPathways WP5563.
This pathway was inferred from Homo sapiens pathway WP5563.gpml (WP5563_r140339) with a 97.0% conversion rate.
Classified as: RNA polymerase II transcription pathway; regulatory pathway

This pathway shows the molecular details about the RNA Polymerase II transcription: the preinitiation complex. These processes are involved in the Tessadori-Bicknell-van Haaften syndrome 3 (TEBINVAD) - for an overview of this syndrome see WP5575.

How the pathway is wired:
- thraa binds med1 (PMID 9653119)
- thraa binds med6 (PMID 10198638)
- thraa binds med12 (PMID 10198638)
- thraa binds med16 (PMID 10198638)
- Transcription factors (TF) leads to Mediator 26-subunit (PMID 25693131)
- Mediator 26-subunit leads to NELF complex (nelfcd:nelfb:nelfe:nelfa complex) (PMID 25693131)
- Mediator 26-subunit leads to Preinitiation complex core (RNA-polymerase II:gtf2f1:gtf2e2:gtf2b:gtf2a1:tbp complex) (inhibited by CDK8-Mediator complex (med13b:cdk8:ccnc:med12 complex); PMID 33933450)
- Mediator 26-subunit leads to polr2m (PMID 25693131)
- NELF complex (nelfcd:nelfb:nelfe:nelfa complex) inhibits [RNA-polymerase II Transcription Elongation] (PMID 10199401, 12612062)
- Preinitiation complex core (RNA-polymerase II:gtf2f1:gtf2e2:gtf2b:gtf2a1:tbp complex) leads to Mediator 26-subunit (PMID 36201575)
- Preinitiation complex core (RNA-polymerase II:gtf2f1:gtf2e2:gtf2b:gtf2a1:tbp complex) leads to [Eukaryotic transcription initiation] (PMID 35725906)
- Preinitiation complex core (RNA-polymerase II:gtf2f1:gtf2e2:gtf2b:gtf2a1:tbp complex) leads to ercc3 (PMID 36201575)
- ercc3 leads to [Eukaryotic transcription initiation] (PMID 30894545)
- ercc3 leads to [Promoter opening] (PMID 10024882)
- ercc3 leads to [Promoter escape] (PMID 10024882)
- Legend [extracellular region] is converted to Binding of complexes/subunits [extracellular region]
- elk1 binds med23 (PMID 40263353)
- med23 stimulates [Transcriptional activation] (PMID 40263353)
- tbp leads to [Eukaryotic transcription initiation] (PMID 36201575)
- tbp leads to TFIID Complex
- TFIID Complex leads to tbp (PMID 36201575)
- TFIID Complex leads to TAF 13-subunit (PMID 27007846)
- TAF 13-subunit leads to [Eukaryotic transcription initiation]
- TAF 13-subunit leads to TFIID Complex
- C-terminus RNA-polymerase II is converted to C-terminus RNA-polymerase II (this step catalyses ctdp1; PMID 22692537)
- C-terminus RNA-polymerase II is converted to C-terminus RNA-polymerase II (catalysed by ercc3; PMID 36201575)

Members (68): taf3, taf9, med24, nelfcd, polr2ea, polr2h, elk1, polr2b, med13b, polr2a, polr2j, polr2c, nelfb, thraa, polr2m, polr2f, cdk8, polr2k, ccnc, polr2i, nelfe, med12, polr2g, polr2l, nelfa, med14, med28, med6, med31, med4, med11, med15, taf7, med19a, med21, taf4, ctdp1, med25, taf11, taf5, med9, med20, med8, med17, med1, med10, taf10, taf12, med16, taf6, med22, ercc3, med30, med29, taf13, med7, taf1, med18, gtf2f1, gtf2e2, gtf2b, gtf2a1, tbp, polr2d, taf8, taf2, med23, med27

Linked pathways: RNA-polymerase II Transcription Elongation; Transcriptional activation; Promoter opening; Promoter escape; Eukaryotic transcription initiation
Diagram labels: Epilepsy or seizure causing genes; Transcription factor
Literature for components:
- gtf2f1: PMID 36201575
- [Eukaryotic transcription initiation]: PMID 3974574
References:
- Marzin P et al. (2019) SETD2 related overgrowth syndrome: Presentation of four new patients and review of the literature. Am J Med Genet C Semin Med Genet. PMID 31643139
- Chen M et al. (2021) Mutation pattern and genotype-phenotype correlations of SETD2 in neurodevelopmental disorders. Eur J Med Genet. PMID 33766796
- Richardson RT et al. (2006) Nuclear autoantigenic sperm protein (NASP), a linker histone chaperone that is required for cell proliferation. J Biol Chem. PMID 16728391
- Bina R et al. (2020) De novo variants in SUPT16H cause neurodevelopmental disorders associated with corpus callosum abnormalities. J Med Genet. PMID 31924697
- Goodfellow SJ et al. (2013) Basic mechanisms in RNA polymerase I transcription of the ribosomal RNA genes. Subcell Biochem. PMID 23150253
- Narita T et al. (2003) Human transcription elongation factor NELF: identification of novel subunits and reconstitution of the functionally active complex. Mol Cell Biol. PMID 12612062
- Meng L et al. (2021) MED27 Variants Cause Developmental Delay, Dystonia, and Cerebellar Hypoplasia. Ann Neurol. PMID 33443317
- Tirode F et al. (1999) Reconstitution of the transcription factor TFIIH: assignment of functions for the three enzymatic subunits, XPB, XPD, and cdk7. Mol Cell. PMID 10024882
- Ganapathi M et al. (2019) Recessive Rare Variants in Deoxyhypusine Synthase, an Enzyme Involved in the Synthesis of Hypusine, Are Associated with a Neurodevelopmental Disorder. Am J Hum Genet. PMID 30661771
- Sandoz J et al. (2019) Functional interplay between TFIIH and KAT2A regulates higher-order chromatin structure and class II gene expression. Nat Commun. PMID 30894545
- Smol T et al. (2020) Neurodevelopmental phenotype associated with CHD8-SUPT16H duplication. Neurogenetics. PMID 31823155
- Machida S et al. (2014) Nap1 stimulates homologous recombination by RAD51 and RAD54 in higher-ordered chromatin containing histone H1. Sci Rep. PMID 24798879
- Hanly SM et al. (1985) Identification of promoter elements necessary for transcriptional regulation of a human histone H4 gene in vitro. Mol Cell Biol. PMID 3974574
- Okuwaki M et al. (2010) Functional characterization of human nucleosome assembly protein 1-like proteins as histone chaperones. Genes Cells. PMID 20002496
- Louder RK et al. (2016) Structure of promoter-bound TFIID and model of human pre-initiation complex assembly. Nature. PMID 27007846
- Richter WF et al. (2022) The Mediator complex as a master regulator of transcription by RNA polymerase II. Nat Rev Mol Cell Biol. PMID 35725906
- Visconti R et al. (2012) Fcp1-dependent dephosphorylation is required for M-phase-promoting factor inactivation at mitosis exit. Nat Commun. PMID 22692537
- Wu Y et al. (2023) A novel SETD2 variant causing global development delay without overgrowth in a Chinese 3-year-old boy. Front Genet. PMID 37025455
- Yamaguchi Y et al. (1999) NELF, a multisubunit complex containing RD, cooperates with DSIF to repress RNA polymerase II elongation. Cell. PMID 10199401
- Rabin R et al. (2020) Genotype-phenotype correlation at codon 1740 of SETD2. Am J Med Genet A. PMID 32710489
- Yang X et al. (2020) Exome sequencing improves genetic diagnosis of fetal increased nuchal translucency. Prenat Diagn. PMID 32668055
- Osman S et al. (2021) The Cdk8 kinase module regulates interaction of the mediator complex with RNA polymerase II. J Biol Chem. PMID 33933450
- Chen X et al. (2022) Structures of +1 nucleosome-bound PIC-Mediator complex. Science. PMID 36201575
- van Rij MC et al. (2018) Two novel cases expanding the phenotype of SETD2-related overgrowth syndrome. Am J Med Genet A. PMID 29681085
- Hacker KE et al. (2016) Structure/Function Analysis of Recurrent Mutations in SETD2 Protein Reveals a Critical and Conserved Role for a SET Domain Residue in Maintaining Protein Stability and Histone H3 Lys-36 Trimethylation. J Biol Chem. PMID 27528607
- Wood CM et al. (2005) High-resolution structure of the native histone octamer. Acta Crystallogr Sect F Struct Biol Cryst Commun. PMID 16511091
- Liu Y et al. (2021) Cryo-EM structure of SETD2/Set2 methyltransferase bound to a nucleosome containing oncohistone mutations. Cell Discov. PMID 33972509
- Ito M et al. (1999) Identity between TRAP and SMCC complexes indicates novel pathways for the function of nuclear receptors and diverse mammalian activators. Mol Cell. PMID 10198638
- Aldinger KA et al. (2019) Redefining the Etiologic Landscape of Cerebellar Malformations. Am J Hum Genet. PMID 31474318
- Lumish HS et al. (2015) Brief Report: SETD2 Mutation in a Child with Autism, Intellectual Disabilities and Epilepsy. J Autism Dev Disord. PMID 26084711
- Monté D et al. (2025) Structural basis of human Mediator recruitment by the phosphorylated transcription factor Elk-1. Nat Commun. PMID 40263353
- Carvalho S et al. (2013) Histone methyltransferase SETD2 coordinates FACT recruitment with nucleosome dynamics during transcription. Nucleic Acids Res. PMID 23325844
- Luscan A et al. (2014) Mutations in SETD2 cause a novel overgrowth condition. J Med Genet. PMID 24852293
- Zhou M et al. (2021) Structural basis of nucleosome dynamics modulation by histone variants H2A.B andÂ H2A.Z.2.2. EMBO J. PMID 33073403
- O'Roak BJ et al. (2012) Multiplex targeted sequencing identifies recurrently mutated genes in autism spectrum disorders. Science. PMID 23160955
- Tsunaka Y et al. (2016) Integrated molecular mechanism directing nucleosome reorganization by human FACT. Genes Dev. PMID 26966247
- O'Roak BJ et al. (2012) Sporadic autism exomes reveal a highly interconnected protein network of de novo mutations. Nature. PMID 22495309
- Yuan CX et al. (1998) The TRAP220 component of a thyroid hormone receptor- associated protein (TRAP) coactivator complex interacts directly with nuclear receptors in a ligand-dependent fashion. Proc Natl Acad Sci U S A. PMID 9653119
- Allen BL et al. (2015) The Mediator complex: a central integrator of transcription. Nat Rev Mol Cell Biol. PMID 25693131